# Aminoacyl-tRNA biosynthesis - Methyloradius palustris
KEGG pathway mpau00970
Organism: Methyloradius palustris (Prokaryotes > Bacteria > Betaproteobacteria > Methyloradius)
Derived from the reference map by orthology, which does not show that the pathway is active here.
Only part of this genome's gene assignments is listed here.
Class: Genetic Information Processing > Translation

Reactions:
L-Tyrosine => L-Tyrosyl-tRNA(Tyr). ATP + L-Tyrosine + tRNA(Tyr) <=> AMP + Diphosphate + L-Tyrosyl-tRNA(Tyr) (R02918, EC 6.1.1.1). Catalysed by tyrosyl-tRNA synthetase: tyrS (ZMTM_00690).
L-Alanine => L-Alanyl-tRNA. ATP + L-Alanine + tRNA(Ala) <=> AMP + Diphosphate + L-Alanyl-tRNA (R03038, EC 6.1.1.7). Catalysed by alanyl-tRNA synthetase: alaS (ZMTM_06120).
L-Arginine => L-Arginyl-tRNA(Arg). ATP + L-Arginine + tRNA(Arg) <=> AMP + Diphosphate + L-Arginyl-tRNA(Arg) (R03646, EC 6.1.1.19). Catalysed by arginyl-tRNA synthetase: argS (ZMTM_25010).
L-Asparaginyl-tRNA(Asn) => L-Aspartyl-tRNA(Asn). L-Asparaginyl-tRNA(Asn) + L-Glutamate + Orthophosphate + ADP <=> L-Aspartyl-tRNA(Asn) + L-Glutamine + ATP + H2O (R04212, EC 6.3.5.6). Catalysed by aspartyl-tRNA(Asn)/glutamyl-tRNA(Gln) amidotransferase subunit A: gatA (ZMTM_23610); aspartyl-tRNA(Asn)/glutamyl-tRNA(Gln) amidotransferase subunit B: gatB (ZMTM_23600); aspartyl-tRNA(Asn)/glutamyl-tRNA(Gln) amidotransferase subunit C: gatC (ZMTM_23620).
L-Cysteine => L-Cysteinyl-tRNA(Cys). ATP + L-Cysteine + tRNA(Cys) <=> AMP + Diphosphate + L-Cysteinyl-tRNA(Cys) (R03650, EC 6.1.1.16). Catalysed by cysteinyl-tRNA synthetase: cysS (ZMTM_04460).
L-Glutamine => Glutaminyl-tRNA. ATP + L-Glutamine + tRNA(Gln) <=> AMP + Diphosphate + Glutaminyl-tRNA (R03652, EC 6.1.1.18). Catalysed by glutaminyl-tRNA synthetase: glnS (ZMTM_19550).
Glutaminyl-tRNA => L-Glutamyl-tRNA(Gln). Glutaminyl-tRNA + L-Glutamate + Orthophosphate + ADP <=> L-Glutamyl-tRNA(Gln) + L-Glutamine + ATP + H2O (R03905, EC 6.3.5.7). Catalysed by aspartyl-tRNA(Asn)/glutamyl-tRNA(Gln) amidotransferase subunit A: gatA; aspartyl-tRNA(Asn)/glutamyl-tRNA(Gln) amidotransferase subunit B: gatB; aspartyl-tRNA(Asn)/glutamyl-tRNA(Gln) amidotransferase subunit C: gatC.
Glycine => Glycyl-tRNA(Gly). ATP + Glycine + tRNA(Gly) <=> AMP + Diphosphate + Glycyl-tRNA(Gly) (R03654, EC 6.1.1.14). Catalysed by glycyl-tRNA synthetase alpha chain: glyQ (ZMTM_06740); glycyl-tRNA synthetase beta chain: glyS (ZMTM_06730).
L-Histidine => L-Histidyl-tRNA(His). ATP + L-Histidine + tRNA(His) <=> AMP + Diphosphate + L-Histidyl-tRNA(His) (R03655, EC 6.1.1.21). Catalysed by histidyl-tRNA synthetase: hisS (ZMTM_15170).
L-Isoleucine => L-Isoleucyl-tRNA(Ile). ATP + L-Isoleucine + tRNA(Ile) <=> AMP + Diphosphate + L-Isoleucyl-tRNA(Ile) (R03656, EC 6.1.1.5). Catalysed by isoleucyl-tRNA synthetase: ileS (ZMTM_20810).
L-Leucine => L-Leucyl-tRNA. ATP + L-Leucine + tRNA(Leu) <=> AMP + Diphosphate + L-Leucyl-tRNA (R03657, EC 6.1.1.4). Catalysed by leucyl-tRNA synthetase: leuS (ZMTM_20490).
L-Lysine => L-Lysyl-tRNA. ATP + L-Lysine + tRNA(Lys) <=> AMP + Diphosphate + L-Lysyl-tRNA (R03658, EC 6.1.1.6). Catalysed by lysyl-tRNA synthetase, class II: lysS (ZMTM_19350).
L-Methionine => L-Methionyl-tRNA. ATP + L-Methionine + tRNA(Met) <=> AMP + Diphosphate + L-Methionyl-tRNA (R03659, EC 6.1.1.10). Catalysed by methionyl-tRNA synthetase: metG (ZMTM_16060).
L-Methionyl-tRNA + 10-Formyltetrahydrofolate <=> Tetrahydrofolate + N-Formylmethionyl-tRNA (R03940, EC 2.1.2.9). Catalysed by methionyl-tRNA formyltransferase: fmt (ZMTM_01580).
L-Phenylalanine => L-Phenylalanyl-tRNA(Phe). ATP + L-Phenylalanine + tRNA(Phe) <=> AMP + Diphosphate + L-Phenylalanyl-tRNA(Phe) (R03660, EC 6.1.1.20). Catalysed by phenylalanyl-tRNA synthetase alpha chain: pheS (ZMTM_17540); phenylalanyl-tRNA synthetase beta chain: pheT (ZMTM_17530).
L-Proline => L-Prolyl-tRNA(Pro). ATP + L-Proline + tRNA(Pro) <=> AMP + Diphosphate + L-Prolyl-tRNA(Pro) (R03661, EC 6.1.1.15). Catalysed by prolyl-tRNA synthetase: proS (ZMTM_03740).
L-Serine => L-Seryl-tRNA(Ser). ATP + L-Serine + tRNA(Ser) <=> AMP + Diphosphate + L-Seryl-tRNA(Ser) (R03662, EC 6.1.1.11). Catalysed by seryl-tRNA synthetase: serS (ZMTM_10530).
L-Threonine => L-Threonyl-tRNA(Thr). ATP + L-Threonine + tRNA(Thr) <=> AMP + Diphosphate + L-Threonyl-tRNA(Thr) (R03663, EC 6.1.1.3). Catalysed by threonyl-tRNA synthetase: thrS (ZMTM_17580).
L-Tryptophan => L-Tryptophanyl-tRNA(Trp). ATP + L-Tryptophan + tRNA(Trp) <=> AMP + Diphosphate + L-Tryptophanyl-tRNA(Trp) (R03664, EC 6.1.1.2). Catalysed by tryptophanyl-tRNA synthetase: trpS-1 (ZMTM_08460).
L-Valine => L-Valyl-tRNA(Val). ATP + L-Valine + tRNA(Val) <=> AMP + Diphosphate + L-Valyl-tRNA(Val) (R03665, EC 6.1.1.9). Catalysed by valyl-tRNA synthetase: valS (ZMTM_01100).
L-Aspartate => L-Aspartyl-tRNA(Asp). tRNA(Asp) + L-Aspartate + ATP <=> L-Aspartyl-tRNA(Asp) + Diphosphate + AMP (R05577, EC 6.1.1.12). Catalysed by aspartyl-tRNA synthetase: aspS (ZMTM_22690).
L-Glutamate => L-Glutamyl-tRNA(Glu). tRNA(Glu) + L-Glutamate + ATP <=> L-Glutamyl-tRNA(Glu) + Diphosphate + AMP (R05578, EC 6.1.1.17). Catalysed by glutamyl-tRNA synthetase: gltX (ZMTM_14920).
L-Serine => L-Seryl-tRNA(Sec). ATP + L-Serine + tRNA(Sec) <=> AMP + Diphosphate + L-Seryl-tRNA(Sec) (R08218, EC 6.1.1.11). Catalysed by seryl-tRNA synthetase: serS.

Other genes on the map:
ZMTM_t00290: tRNA-Glu [K14224]
ZMTM_t00010: tRNA-Ile [K14227]
